A KEGG organism pathway
Organism: Paracoccidioides brasiliensis (Eukaryotes > Fungi > Ascomycetes > Eurotiomycetes)
Derived from the reference map by orthology, which does not show that the pathway is active here.

Interactions and regulation (reference wiring, genes placed by orthology)
* PADG_12043 [iscS] activates PADG_08569 [TST].
* PADG_08569 [TST] activates PADG_08015 [MOCS3].
* PADG_07848 [CTU1] activates PADG_05649 [CTU2].
* PADG_12043 [iscS] activates PADG_08015 [MOCS3].
* PADG_06188 [URM1] activates PADG_08015 [MOCS3] and PADG_07946 [AHP1].
* PADG_01126 [MOCS2B] binds PADG_08015 [MOCS3] and PADG_04355 [MOCS2A].

Genes
* PADG_12043: cysteine desulfurase, mitochondrial [K04487; EC 2.8.1.7]
* PADG_08569: uncharacterized protein [K01011; EC 2.8.1.1, 2.8.1.2]
* PADG_06188: uncharacterized protein [K12161]
* PADG_08015: uncharacterized protein [K11996; EC 2.7.7.80, 2.8.1.11]
* PADG_07848: cytoplasmic tRNA 2-thiolation protein 1 [K14168; EC 2.7.7.-]
* PADG_05649: cytoplasmic tRNA 2-thiolation protein 2 [K14169]
* PADG_07946: uncharacterized protein [K14171; EC 1.11.1.24]
* PADG_04355: uncharacterized protein [K21232]
* PADG_01126: molybdopterin synthase catalytic subunit [K03635; EC 2.8.1.12]
* PADG_06595: molybdenum cofactor biosynthesis protein A [K03639; EC 4.1.99.22]

The pathway described above: Sulfur relay system - Paracoccidioides brasiliensis
KEGG pathway pbn04122
Class: Genetic Information Processing > Folding, sorting and degradation
